Glycolysis in Basilea psittacipulmonis DSM 24701

Class: Carbohydrate degradation. Proteins placed by automatic annotation (unreviewed entries).

Sub-pathway: D-glyceraldehyde 3-phosphate and glycerone phosphate from D-glucose
Step 2 of 4: glucose-6-phosphate isomerase (EC 5.3.1.9). Genes: pgi (IX83_00935, A0A077DF93)
  alpha-D-glucose 6-phosphate = beta-D-fructose 6-phosphate [RHEA:11816]
Step 4 of 4: fructose-bisphosphate aldolase (EC 4.1.2.13). Genes: IX83_02045 (A0A077DDQ5)
  beta-D-fructose 1,6-bisphosphate = D-glyceraldehyde 3-phosphate + dihydroxyacetone phosphate [RHEA:14729]

Sub-pathway: D-glyceraldehyde 3-phosphate from glycerone phosphate
Step 1 of 1: triose-phosphate isomerase (EC 5.3.1.1). Genes: tpiA (IX83_02555, A0A077DGQ2)
  D-glyceraldehyde 3-phosphate = dihydroxyacetone phosphate [RHEA:18585]

Sub-pathway: pyruvate from D-glyceraldehyde 3-phosphate
Step 2 of 5: phosphoglycerate kinase (EC 2.7.2.3). Genes: pgk (IX83_05855, A0A077DFH1)
  (2R)-3-phosphoglycerate + ATP = (2R)-3-phospho-glyceroyl phosphate + ADP [RHEA:14801]
Step 3 of 5: phosphoglycerate mutase (2,3-diphosphoglycerate-dependent) (EC 5.4.2.11); phosphoglycerate mutase (2,3-diphosphoglycerate-independent) (EC 5.4.2.12). Genes: gpmA (IX83_01055, A0A077DFC0)
  (2R)-2-phosphoglycerate = (2R)-3-phosphoglycerate [RHEA:15901]
Step 4 of 5: phosphopyruvate hydratase (EC 4.2.1.11). Genes: eno (IX83_07290, A0A077DG27)
  (2R)-2-phosphoglycerate = phosphoenolpyruvate + H2O [RHEA:10164]
